# Chromatin organisation > organelle machinery > plastid nucleoid-associated activities

Organism: Capsicum annuum
Source: MapMan bin assignment (PLAZA 5.0)

Chromatin organisation > organelle machinery > plastid nucleoid-associated activities > regulatory protein (TCP34) (1):
CAN.G832.5

Identifier: 12.6.2
Parent bin: Chromatin organisation > organelle machinery
Child terms with annotated genes: Chromatin organisation > organelle machinery > plastid nucleoid-associated activities > regulatory protein (TCP34) (1)
